Membrane Lipid Metabolism in Sphingobium ummariense RL 3
Subsystem of EMBL GEMs Sphingobium ummariense RL 3, a genome-scale metabolic model of Sphingobium ummariense RL 3. It holds 58 reactions and 28 genes.
The model file names no subsystems; reactions are grouped by the subsystem or pathway that their identifiers have in BiGG, VMH, KEGG or MetaCyc, so a group may be only a fragment of its pathway.

- Butanoyl-CoA + FAD <=> Crotonoyl-CoA + FADH2 in the cytosol. Acyl-CoA dehydrogenase (butanoyl-CoA) (EC 1.3.99.3), encoded by WP_021318291.1 or WP_021318737.1 or WP_021319200.1 or WP_021319307.1.
- (S)-3-Hydroxybutanoyl-CoA <=> Crotonoyl-CoA + H2O in the cytosol. 3-hydroxyacyl-CoA dehydratase (3-hydroxybutanoyl-CoA) (EC 4.2.1.55), encoded by WP_021316407.1 or WP_021318732.1 or WP_021319186.1 or WP_021319190.1 or WP_021319212.1 or WP_051184119.1.
- FAD + Hexanoyl-CoA (n-C6:0CoA) <=> FADH2 + Trans-Hex-2-enoyl-CoA in the cytosol. Acyl-CoA dehydrogenase (hexanoyl-CoA) (EC 1.3.99.3), encoded by WP_021318291.1 or WP_021318737.1 or WP_021319200.1 or WP_021319307.1.
- (S)-3-Hydroxyhexanoyl-CoA <=> H2O + Trans-Hex-2-enoyl-CoA in the cytosol. 3-hydroxyacyl-CoA dehydratase (3-hydroxyhexanoyl-CoA) (EC 4.2.1.74), encoded by WP_021316407.1 or WP_021318732.1 or WP_021319186.1 or WP_021319190.1 or WP_021319212.1 or WP_051184119.1.
- FAD + Octanoyl-CoA (n-C8:0CoA) <=> FADH2 + Trans-Oct-2-enoyl-CoA in the cytosol. Acyl-CoA dehydrogenase (octanoyl-CoA) (EC 1.3.99.3), encoded by WP_021318291.1 or WP_021318737.1 or WP_021319200.1.
- (S)-3-Hydroxyoctanoyl-CoA <=> H2O + Trans-Oct-2-enoyl-CoA in the cytosol. 3-hydroxyacyl-CoA dehydratase (3-hydroxyoctanoyl-CoA) (EC 4.2.1.74), encoded by WP_021316407.1 or WP_021318732.1 or WP_021319186.1 or WP_021319190.1 or WP_021319212.1 or WP_051184119.1.
- Dodecanoyl-CoA (n-C12:0CoA) + FAD => Trans-Dodec-2-enoyl-CoA + FADH2 in the cytosol. Acyl-CoA dehydrogenase (dodecanoyl-CoA) (EC 1.3.99.3), encoded by WP_021318291.1 or WP_021318737.1 or WP_021319200.1.
- (S)-3-Hydroxydodecanoyl-CoA <=> Trans-Dodec-2-enoyl-CoA + H2O in the cytosol. 3-hydroxyacyl-CoA dehydratase (3-hydroxydodecanoyl-CoA) (EC 4.2.1.74), encoded by WP_021316407.1 or WP_021318732.1 or WP_021319186.1 or WP_021319190.1 or WP_021319212.1 or WP_051184119.1.
- FAD + Tetradecanoyl-CoA (n-C14:0CoA) <=> FADH2 + Trans-Tetradec-2-enoyl-CoA in the cytosol. Acyl-CoA dehydrogenase (tetradecanoyl-CoA) (EC 1.3.99.3), encoded by WP_021318291.1 or WP_021318737.1 or WP_021319200.1.
- Tetradecenoyl-CoA (n-C14:1CoA) <=> Trans-Tetradec-2-enoyl-CoA in the cytosol. 3-cis-2-trans-enoyl-CoA isomerase (EC 5.3.3.8), encoded by WP_021316407.1 or WP_021319190.1 or WP_021319212.1 or WP_031295032.1 or WP_051184119.1.
- (S)-3-Hydroxytetradecanoyl-CoA <=> H2O + Trans-Tetradec-2-enoyl-CoA in the cytosol. 3-hydroxyacyl-CoA dehydratase (3-hydroxytetradecanoyl-CoA) (EC 4.2.1.74), encoded by WP_021316407.1 or WP_021318732.1 or WP_021319186.1 or WP_021319190.1 or WP_021319212.1 or WP_051184119.1.
- FAD + Stearoyl-CoA (n-C18:0CoA) <=> FADH2 + Trans-Octadec-2-enoyl-CoA in the cytosol. Acyl-CoA dehydrogenase (octadecanoyl-CoA), encoded by WP_021318291.1 or WP_021318737.1 or WP_021319200.1.
- Octadecenoyl-CoA (n-C18:1CoA) <=> Trans-Octadec-2-enoyl-CoA in the cytosol. 3-cis-2-trans-enoyl-CoA isomerase (EC 5.3.3.8), encoded by WP_021316407.1 or WP_021319190.1 or WP_021319212.1 or WP_031295032.1 or WP_051184119.1.
- (S)-3-Hydroxyoctadecanoyl-CoA <=> H2O + Trans-Octadec-2-enoyl-CoA in the cytosol. 3-hydroxyacyl-CoA dehydratase (3-hydroxyoctadecanoyl-CoA) (EC 4.2.1.134), encoded by WP_021316407.1 or WP_021319186.1 or WP_021319190.1 or WP_021319212.1 or WP_051184119.1.
- Hexadecenoyl-CoA (n-C16:1CoA) <=> Trans-Hexadec-2-enoyl-CoA in the cytosol. 3-cis-2-trans-enoyl-CoA isomerase (EC 5.3.3.8), encoded by WP_021316407.1 or WP_021319190.1 or WP_021319212.1 or WP_031295032.1 or WP_051184119.1.
- FAD + Palmitoyl-CoA (n-C16:0CoA) <=> FADH2 + Trans-Hexadec-2-enoyl-CoA in the cytosol. Acyl-CoA dehydrogenase (hexadecanoyl-CoA) (EC 1.3.99.3), encoded by WP_021318291.1 or WP_021318737.1 or WP_021319200.1.
- (S)-3-Hydroxyhexadecanoyl-CoA <=> H2O + Trans-Hexadec-2-enoyl-CoA in the cytosol. 3-hydroxyacyl-CoA dehydratase (3-hydroxyhexadecanoyl-CoA) (EC 4.2.1.74), encoded by WP_021316407.1 or WP_021318732.1 or WP_021319186.1 or WP_021319190.1 or WP_021319212.1 or WP_051184119.1.
- 2 Acetyl-CoA <=> Acetoacetyl-CoA + CoA in the cytosol. Acetyl-CoA C-acetyltransferase (EC 2.3.1.9), encoded by WP_021317995.1 or WP_021318004.1 or WP_021318726.1 or WP_021318763.1 or WP_021319201.1 or WP_021320060.1.
- Acetoacetyl-CoA + H+ + NADH <=> (S)-3-Hydroxybutanoyl-CoA + NAD+ in the cytosol. 3-hydroxyacyl-CoA dehydrogenase (acetoacetyl-CoA) (EC 1.1.1.35), encoded by WP_021319040.1 or WP_021319186.1.
- (S)-3-Hydroxybutanoyl-CoA + NAD+ => Acetoacetyl-CoA + H+ + NADH in the cytosol. 3-hydroxyacyl-CoA dehydrogenase (acetoacetyl-CoA) (EC 1.1.1.35), encoded by WP_021319186.1 or WP_031295032.1.
- Acetoacetyl-CoA + CoA => 2 Acetyl-CoA in the cytosol. 3-ketoacyl-CoA thiolase (EC 2.3.1.9), encoded by WP_021316893.1 or WP_031295284.1.
- Acetyl-CoA + Butanoyl-CoA <=> 3-Oxohexanoyl-CoA + CoA in the cytosol. Acetyl-CoA C-acyltransferase (butanoyl-CoA) (r) (EC 2.3.1.9), encoded by WP_021318004.1 or WP_021318726.1 or WP_031295284.1.
- 3-Oxohexanoyl-CoA + H+ + NADH <=> (S)-3-Hydroxyhexanoyl-CoA + NAD+ in the cytosol. 3-hydroxyacyl-CoA dehydrogenase (3-oxohexanoyl-CoA) (EC 1.1.1.35), encoded by WP_021319040.1 or WP_021319186.1.
- (S)-3-Hydroxyhexanoyl-CoA + NAD+ => 3-Oxohexanoyl-CoA + H+ + NADH in the cytosol. 3-hydroxyacyl-CoA dehydrogenase (3-oxohexanoyl-CoA) (EC 1.1.1.35), encoded by WP_021319186.1 or WP_031295032.1.
- Acetyl-CoA + Hexanoyl-CoA (n-C6:0CoA) <=> 3-Oxooctanoyl-CoA + CoA in the cytosol. Acetyl-CoA C-acyltransferase (hexanoyl-CoA) (r) (EC 2.3.1.9), encoded by WP_021318004.1 or WP_021318726.1 or WP_031295284.1.
- 3-Oxooctanoyl-CoA + H+ + NADH <=> (S)-3-Hydroxyoctanoyl-CoA + NAD+ in the cytosol. 3-hydroxyacyl-CoA dehydrogenase (3-oxooctanoyl-CoA) (EC 1.1.1.35), encoded by WP_021319040.1 or WP_021319186.1.
- (S)-3-Hydroxyoctanoyl-CoA + NAD+ => 3-Oxooctanoyl-CoA + H+ + NADH in the cytosol. 3-hydroxyacyl-CoA dehydrogenase (3-oxooctanoyl-CoA) (EC 1.1.1.35), encoded by WP_021319186.1 or WP_031295032.1.
- Acetyl-CoA + Octanoyl-CoA (n-C8:0CoA) <=> 3-Oxodecanoyl-CoA + CoA in the cytosol. Acetyl-CoA C-acyltransferase (octanoyl-CoA) (r) (EC 2.3.1.9), encoded by WP_021318004.1 or WP_021318726.1 or WP_031295284.1.
- 3-Oxodecanoyl-CoA + H+ + NADH <=> (S)-3-Hydroxydecanoyl-CoA + NAD+ in the cytosol. 3-hydroxyacyl-CoA dehydrogenase (3-oxodecanoyl-CoA) (EC 1.1.1.35), encoded by WP_021319040.1 or WP_021319186.1.
- (S)-3-Hydroxydecanoyl-CoA <=> Trans-Dec-2-enoyl-CoA + H2O in the cytosol. 3-hydroxyacyl-CoA dehydratase (3-hydroxydecanoyl-CoA) (EC 4.2.1.74), encoded by WP_021316407.1 or WP_021318732.1 or WP_021319186.1 or WP_021319190.1 or WP_021319212.1 or WP_051184119.1.
- Decanoyl-CoA (n-C10:0CoA) + FAD <=> Trans-Dec-2-enoyl-CoA + FADH2 in the cytosol. Acyl-CoA dehydrogenase (decanoyl-CoA) (EC 1.3.99.3), encoded by WP_021318291.1 or WP_021318737.1 or WP_021319200.1.
- (S)-3-Hydroxydecanoyl-CoA + NAD+ => 3-Oxodecanoyl-CoA + H+ + NADH in the cytosol. 3-hydroxyacyl-CoA dehydrogenase (3-oxodecanoyl-CoA) (EC 1.1.1.35), encoded by WP_021319186.1 or WP_031295032.1.
- Acetyl-CoA + Dodecanoyl-CoA (n-C12:0CoA) <=> 3-Oxotetradecanoyl-CoA + CoA in the cytosol. Acetyl-CoA C-acyltransferase (dodecanoyl-CoA) (r) (EC 2.3.1.9), encoded by WP_021318004.1 or WP_021318726.1.
- 3-Oxotetradecanoyl-CoA + H+ + NADH <=> (S)-3-Hydroxytetradecanoyl-CoA + NAD+ in the cytosol. 3-hydroxyacyl-CoA dehydrogenase (3-oxotetradecanoyl-CoA) (EC 1.1.1.35), encoded by WP_021319040.1 or WP_021319186.1.
- (S)-3-Hydroxytetradecanoyl-CoA + NAD+ => 3-Oxotetradecanoyl-CoA + H+ + NADH in the cytosol. 3-hydroxyacyl-CoA dehydrogenase (3-oxotetradecanoyl-CoA) (EC 1.1.1.35), encoded by WP_021319186.1 or WP_031295032.1.
- Acetyl-CoA + Tetradecanoyl-CoA (n-C14:0CoA) <=> 3-Oxohexadecanoyl-CoA + CoA in the cytosol. Acetyl-CoA C-acyltransferase (tetradecanoyl-CoA) (r) (EC 2.3.1.9), encoded by WP_021318004.1 or WP_021318726.1 or WP_031295284.1.
- 3-Oxohexadecanoyl-CoA + H+ + NADH <=> (S)-3-Hydroxyhexadecanoyl-CoA + NAD+ in the cytosol. 3-hydroxyacyl-CoA dehydrogenase (3-oxohexadecanoyl-CoA) (EC 1.1.1.35), encoded by WP_021319040.1 or WP_021319186.1.
- (S)-3-Hydroxyhexadecanoyl-CoA + NAD+ => 3-Oxohexadecanoyl-CoA + H+ + NADH in the cytosol. 3-hydroxyacyl-CoA dehydrogenase (3-oxohexadecanoyl-CoA) (EC 1.1.1.35), encoded by WP_021319186.1 or WP_031295032.1.
- 3-Oxooctadecanoyl-CoA + CoA <=> Acetyl-CoA + Palmitoyl-CoA (n-C16:0CoA) in the cytosol. Acetyl-CoA acyltransferase (hexadecanoyl-CoA), (r), encoded by WP_021318004.1 or WP_021318726.1 or WP_031295284.1.
- Acetyl-CoA + ATP + Bicarbonate => ADP + H+ + Malonyl-CoA + Phosphate in the cytosol. Acetyl-CoA carboxylase (EC 6.4.1.2), no gene assigned.
- Acyl carrier protein + Malonyl-CoA <=> CoA + Malonyl-[acyl-carrier protein] in the cytosol. Malonyl-CoA-ACP transacylase (EC 2.3.1.86), encoded by WP_021316627.1.
- Acetoacetyl-ACP + 14 H+ + 4 Malonyl-[acyl-carrier protein] + 10 NADPH => 4 Acyl carrier protein + 4 CO2 + Dodecanoyl-ACP (n-C12:0ACP) + 5 H2O + 10 NADP+ in the cytosol. Fatty acid biosynthesis (n-C12:0), encoded by WP_021316455.1 and WP_021316626.1 and WP_021318079.1 and WP_031294290.1.
- Acyl carrier protein + Acetyl-CoA <=> Acetyl-ACP + CoA in the cytosol. Acetyl-CoA ACP transacylase (EC 2.3.1.86), encoded by WP_021317480.1 or WP_031294290.1 or (WP_007689016.1 and WP_021317480.1).
- Acetyl-ACP + H+ + Malonyl-[acyl-carrier protein] => Acyl carrier protein + Acetoacetyl-ACP + CO2 in the cytosol. Beta-ketoacyl-ACP synthase (EC 2.3.1.86), encoded by WP_021317480.1 or WP_031294290.1.
- Acetoacetyl-ACP + 17 H+ + 5 Malonyl-[acyl-carrier protein] + 12 NADPH => 5 Acyl carrier protein + 5 CO2 + 6 H2O + Myristoyl-ACP (n-C14:0ACP) + 12 NADP+ in the cytosol. Fatty acid biosynthesis (n-C14:0), encoded by WP_021316455.1 and WP_021316626.1 and WP_021318079.1 and WP_031294290.1.
- Glycerol 3-phosphate + 0.14 Cis-hexadec-9-enoyl-[acyl-carrier protein] (n-C16:1) + 0.04 Myristoyl-ACP (n-C14:0ACP) + Cis-octadec-11-enoyl-[acyl-carrier protein] (n-C18:1) + 0.72 Palmitoyl-ACP (n-C16:0ACP) + 0.1 Cis-tetradec-7-enoyl-[acyl-carrier protein] (n-C14:1) => 2 Acyl carrier protein + 0.02 Phosphatidate (E.coli) in the cytosol. Phosphatidic acid synthase (Ecoli), no gene assigned.
- CTP + H+ + 0.02 Phosphatidate (E.coli) <=> Diphosphate + 0.02 CDPdiacylglycerol (E coli) in the cytosol. CDP-Diacylglycerol synthetase (Ecoli), encoded by WP_021318084.1.
- L-Serine + 0.02 CDPdiacylglycerol (E coli) <=> CMP + H+ + 0.02 Phosphatidylserine (Ecoli) in the cytosol. Phosphatidylserine syntase (Ecoli), no gene assigned.
- H+ + 0.02 Phosphatidylserine (Ecoli) => CO2 + 0.02 Phosphatidylethanolamine (ecoli) in the cytosol. Phosphatidylserine decarboxylase (Ecoli) (EC 4.1.1.65), no gene assigned.
- Acetoacetyl-ACP + 20 H+ + 6 Malonyl-[acyl-carrier protein] + 14 NADPH => 6 Acyl carrier protein + 6 CO2 + 7 H2O + 14 NADP+ + Palmitoyl-ACP (n-C16:0ACP) in the cytosol. Fatty acid biosynthesis (n-C16:0), encoded by WP_021316455.1 and WP_021316626.1 and WP_021318079.1 and WP_031294290.1.
- Dodecanoyl-ACP (n-C12:0ACP) + 2 H+ + Malonyl-[acyl-carrier protein] + NADPH => (R)-3-Hydroxytetradecanoyl-[acyl-carrier protein] + Acyl carrier protein + CO2 + NADP+ in the cytosol. 3-hydroxy-myristoyl-ACP synthesis, encoded by WP_021316626.1 and WP_031294290.1.
- Acetyl-CoA + H+ + Malonyl-[acyl-carrier protein] => Acetoacetyl-ACP + CO2 + CoA in the cytosol. Beta-ketoacyl-ACP synthase (2) (EC 2.3.1.180), encoded by WP_021317480.1 or WP_031294290.1.
- H+ + Malonyl-[acyl-carrier protein] => Acetyl-ACP + CO2 in the cytosol. Malonyl-ACP decarboxylase (EC 4.1.1.87), encoded by WP_021317480.1 or WP_031294290.1.
- 3-Oxododecanoyl-CoA + CoA => Acetyl-CoA + Decanoyl-CoA (n-C10:0CoA) in the cytosol. Acetyl-CoA C-acyltransferase (decanoyl-CoA) (r) (EC 2.3.1.9), encoded by WP_021318004.1 or WP_021318726.1.
- 3-Oxododecanoyl-CoA + H+ + NADH <=> (S)-3-Hydroxydodecanoyl-CoA + NAD+ in the cytosol. 3-hydroxyacyl-CoA dehydrogenase (3-oxododecanoyl-CoA) (EC 1.1.1.35), encoded by WP_021319040.1 or WP_021319186.1.
- (S)-3-Hydroxydodecanoyl-CoA + NAD+ => 3-Oxododecanoyl-CoA + H+ + NADH in the cytosol. 3-hydroxyacyl-CoA dehydrogenase (3-oxododecanoyl-CoA) (EC 1.1.1.35), encoded by WP_021319186.1 or WP_031295032.1.
- 3-Oxooctadecanoyl-CoA + H+ + NADH <=> (S)-3-Hydroxyoctadecanoyl-CoA + NAD+ in the cytosol. 3-hydroxyacyl-CoA dehydrogenase (3-oxooctadecanoyl-CoA), peroxisomal (EC 1.1.1.35), encoded by WP_021319040.1 or WP_021319186.1.
- (S)-3-Hydroxyoctadecanoyl-CoA + NAD+ => 3-Oxooctadecanoyl-CoA + H+ + NADH in the cytosol. 3-hydroxyacyl-CoA dehydrogenase (3-oxooctadecanoyl-CoA) (EC 1.1.1.35), encoded by WP_021319186.1 or WP_031295032.1.

Genes: WP_021317995.1, WP_021318004.1, WP_021318726.1, WP_021318763.1, WP_021319201.1, WP_021320060.1, WP_031295284.1, WP_021318291.1, WP_021318737.1, WP_021319200.1, WP_021319307.1, WP_021317480.1, WP_031294290.1, WP_007689016.1, WP_021316455.1, WP_021316626.1, WP_021318079.1, WP_021316407.1, WP_021319190.1, WP_021319212.1, WP_031295032.1, WP_051184119.1, WP_021318084.1, WP_021318732.1, WP_021319186.1, WP_021319040.1, WP_021316893.1, WP_021316627.1